Organism: Octadecabacter arcticus 238. Proteins placed by automatic annotation (unreviewed entries).

Sub-pathway: phosphatidylglycerol from CDP-diacylglycerol
Step 2 of 2: phosphatidylglycerophosphatase (EC 3.1.3.27). Genes: pgpA (OA238_c19150, M9RQG4)
  a 1,2-diacyl-sn-glycero-3-phospho-(1'-sn-glycero-3'-phosphate) + H2O = a 1,2-diacyl-sn-glycero-3-phospho-(1'-sn-glycerol) + phosphate [RHEA:33751]

Pathway: phosphatidylglycerol biosynthesis (phospholipid metabolism) in Octadecabacter arcticus 238.
